5-methoxycarbonylmethyl-2-thiouridine-tRNA biosynthesis in Mandrillus leucophaeus

Class: tRNA modification. Proteins placed by automatic annotation (unreviewed entries).

Member: molybdopterin synthase sulfurtransferase (EC 2.8.1.11); molybdopterin-synthase adenylyltransferase (EC 2.7.7.80). Genes: MOCS3 (A0A2K5XU55)
  [molybdopterin-synthase sulfur-carrier protein]-C-terminal Gly-Gly-AMP + S-sulfanyl-L-cysteinyl-[cysteine desulfurase] + AH2 = [molybdopterin-synthase sulfur-carrier protein]-C-terminal-Gly-aminoethanethioate + L-cysteinyl-[cysteine desulfurase] + A + AMP + 2 H(+) [RHEA:48612]
  [molybdopterin-synthase sulfur-carrier protein]-C-terminal Gly-Gly + ATP + H(+) = [molybdopterin-synthase sulfur-carrier protein]-C-terminal Gly-Gly-AMP + diphosphate [RHEA:43616]
Member: tRNA carboxymethyluridine synthase (EC 2.3.1.311). Genes: ENSMLEG00000040984.1 (A0A2K6A0U4)
  uridine(34) in tRNA + acetyl-CoA + S-adenosyl-L-methionine + H2O = 5-(carboxymethyl)uridine(34) in tRNA + 5'-deoxyadenosine + L-methionine + CoA + 2 H(+) [RHEA:61020]
Other members. Genes: URM1 (A0A2K5XZC3), ENSMLEG00000028701.1 (A0A2K5Y0F8), ENSMLEG00000031259.1 (A0A2K5YF49), ENSMLEG00000033480.1 (A0A2K5YTF9), CTU2 (A0A2K5ZLC9), ENSMLEG00000042220.1 (A0A2K6A813), ENSMLEG00000042891.1 (A0A2K6ACB9)
